Pathway: Vitamin B6 metabolism - Pseudomonas asiatica
KEGG pathway pasi00750
Organism: Pseudomonas asiatica (Prokaryotes > Bacteria > other Gammaproteobacteria > Pseudomonas)
Derived from the reference map by orthology, which does not show that the pathway is active here.
Only part of this genome's gene assignments is listed here.
Class: Metabolism > Metabolism of cofactors and vitamins

## Pyridoxal phosphate biosynthesis, erythrose-4P => pyridoxal-P (module M00124, complete in this genome)
(1) D-Erythrose 4-phosphate <=> 4-Phospho-D-erythronate. D-Erythrose 4-phosphate + NAD+ + H2O <=> 4-Phospho-D-erythronate + NADH + H+ (R01825, EC 1.2.1.72). Catalysed by D-erythrose 4-phosphate dehydrogenase: epd (LG197_02510).
(2) 4-Phospho-D-erythronate <=> 2-Oxo-3-hydroxy-4-phosphobutanoate. 4-Phospho-D-erythronate + NAD+ <=> 2-Oxo-3-hydroxy-4-phosphobutanoate + NADH + H+ (R04210, EC 1.1.1.290). Catalysed by erythronate-4-phosphate dehydrogenase: pdxB (LG197_13460).
(3) 2-Oxo-3-hydroxy-4-phosphobutanoate <=> O-Phospho-4-hydroxy-L-threonine. O-Phospho-4-hydroxy-L-threonine + 2-Oxoglutarate <=> 2-Oxo-3-hydroxy-4-phosphobutanoate + L-Glutamate (R05085, EC 2.6.1.52). Catalysed by phosphoserine aminotransferase: serC (LG197_11945).
(4) O-Phospho-4-hydroxy-L-threonine => 2-Amino-3-oxo-4-phosphonooxybutyrate. O-Phospho-4-hydroxy-L-threonine + NAD+ <=> 2-Amino-3-oxo-4-phosphonooxybutyrate + NADH + H+ (R05681, EC 1.1.1.262). Catalysed by 4-hydroxythreonine-4-phosphate dehydrogenase: pdxA (LG197_07150).
(5) 2-Amino-3-oxo-4-phosphonooxybutyrate => 3-Amino-2-oxopropyl phosphate. 2-Amino-3-oxo-4-phosphonooxybutyrate <=> 3-Amino-2-oxopropyl phosphate + CO2 (R07406, EC 1.1.1.262). Catalysed by 4-hydroxythreonine-4-phosphate dehydrogenase: pdxA.
(6) 3-Amino-2-oxopropyl phosphate => Pyridoxine phosphate. 3-Amino-2-oxopropyl phosphate + 1-Deoxy-D-xylulose 5-phosphate <=> Pyridoxine phosphate + Orthophosphate + 2 H2O (R05838, EC 2.6.99.2). Catalysed by pyridoxine 5-phosphate synthase: pdxJ (LG197_28070).
(7) Pyridoxine phosphate => Pyridoxal phosphate. Pyridoxine phosphate + Oxygen <=> Hydrogen peroxide + Pyridoxal phosphate (R00278, EC 1.4.3.5). Catalysed by pyridoxamine 5'-phosphate oxidase: pdxH (LG197_27645).

## Further reactions
- O-Phospho-4-hydroxy-L-threonine => 4-Hydroxy-L-threonine. O-Phospho-4-hydroxy-L-threonine + H2O <=> 4-Hydroxy-L-threonine + Orthophosphate (R05086, EC 4.2.3.1). Catalysed by threonine synthase: LG197_08520, thrC (LG197_10740).
- Pyridoxal => Pyridoxal phosphate. ATP + Pyridoxal <=> ADP + Pyridoxal phosphate (R00174, EC 2.7.1.35). Catalysed by pyridoxine kinase: pdxY (LG197_04640).
- Pyridoxine <=> Pyridoxal. Pyridoxine + Oxygen <=> Pyridoxal + Hydrogen peroxide (R01711, EC 1.4.3.5). Catalysed by pyridoxamine 5'-phosphate oxidase: pdxH.
- Pyridoxine => Pyridoxine phosphate. ATP + Pyridoxine <=> ADP + Pyridoxine phosphate (R01909, EC 2.7.1.35). Catalysed by pyridoxine kinase: pdxY.
- Pyridoxamine phosphate => Pyridoxal phosphate. Pyridoxamine phosphate + H2O + Oxygen <=> Pyridoxal phosphate + Ammonia + Hydrogen peroxide (R00277, EC 1.4.3.5). Catalysed by pyridoxamine 5'-phosphate oxidase: pdxH.
- Pyridoxamine <=> Pyridoxal. Pyridoxamine + H2O + Oxygen <=> Pyridoxal + Ammonia + Hydrogen peroxide (R01710, EC 1.4.3.5). Catalysed by pyridoxamine 5'-phosphate oxidase: pdxH.
- Pyridoxamine => Pyridoxamine phosphate. ATP + Pyridoxamine <=> ADP + Pyridoxamine phosphate (R02493, EC 2.7.1.35). Catalysed by pyridoxine kinase: pdxY.

## Modules complete in this genome
- Pyridoxal phosphate biosynthesis, erythrose-4P => pyridoxal-P (M00124)
